Pathway: Phenylalanine metabolism - Vibrio paracholerae
KEGG pathway vpl00360
Organism: Vibrio paracholerae (Prokaryotes > Bacteria > other Gammaproteobacteria > Vibrio)
Projected from a reference pathway through KEGG orthologs, so not all of it need apply to this organism.
Class: Metabolism > Amino acid metabolism

[Reactions]
  4-Hydroxy-2-oxopentanoate => Acetaldehyde. Acetaldehyde + Pyruvate <=> 4-Hydroxy-2-oxopentanoate (R00750, EC 4.1.3.39). Catalysed by 4-hydroxy 2-oxovalerate aldolase: mhpE (SA104470976_02492).
  Phenylpyruvate <=> L-Phenylalanine. L-Phenylalanine + 2-Oxoglutarate <=> Phenylpyruvate + L-Glutamate (R00694, EC 2.6.1.1, 2.6.1.57, 2.6.1.9). Catalysed by aspartate aminotransferase: tyrB (SA104470976_03287); histidinol-phosphate aminotransferase: hisC (SA104470976_00885); aromatic-amino-acid transaminase: aspC (SA104470976_01039).
  D-Phenylalanine => Phenylpyruvate. D-Phenylalanine + H2O + Quinone <=> Phenylpyruvate + Ammonia + Hydroquinone (R01374, EC 1.4.5.1). Catalysed by D-amino-acid dehydrogenase: dadA (SA104470976_01946).
  Phenylpyruvate => 2-Hydroxyphenylacetate. Phenylpyruvate + Oxygen <=> 2-Hydroxyphenylacetate + CO2 (R01372, EC 1.13.11.27). Catalysed by 4-hydroxyphenylpyruvate dioxygenase: hppD (SA104470976_01094).
  L-Phenylalanine => N-Acetyl-L-phenylalanine. Acetyl-CoA + L-Phenylalanine <=> CoA + N-Acetyl-L-phenylalanine (R00693, EC 2.3.1.53). Catalysed by L-phenylalanine/L-methionine N-acetyltransferase: speG_2 (SA104470976_03180), speG_3 (SA104470976_03224).
  L-Phenylalanine => 2-Phenylacetamide. L-Phenylalanine + Oxygen <=> 2-Phenylacetamide + CO2 (R00698, EC 1.11.1.21). Catalysed by catalase-peroxidase: katG (SA104470976_01295).
  L-Phenylalanine => L-Tyrosine. Tetrahydrobiopterin + L-Phenylalanine + Oxygen <=> Dihydrobiopterin + L-Tyrosine + H2O (R01795, EC 1.14.16.1). Catalysed by phenylalanine-4-hydroxylase: phhA (SA104470976_03564).
